# Fatty acid biosynthesis - Rouxiella sp. WC2420
KEGG pathway rou00061
Organism: Rouxiella sp. WC2420 (Prokaryotes > Bacteria > Enterobacteria > Rouxiella)
Genes are placed on KEGG's reference pathway by orthology. The organism may not use every step.
Only part of this genome's gene assignments is listed here.
Class: Metabolism > Lipid metabolism

## Fatty acid biosynthesis, elongation (module M00083, complete in this genome)
Step 1: Acetyl-[acyl-carrier protein] + Malonyl-[acyl-carrier protein] => Acetoacetyl-[acp]. Acetyl-[acyl-carrier protein] + Malonyl-[acyl-carrier protein] <=> Acetoacetyl-[acp] + CO2 + Acyl-carrier protein (R04355, EC 2.3.1.179, 2.3.1.41). Catalysed by 3-oxoacyl-[acyl-carrier-protein] synthase I: fabB (AB3G37_06770); 3-oxoacyl-[acyl-carrier-protein] synthase II: AB3G37_04910, fabF (AB3G37_16725).
Step 2: Acetoacetyl-[acp] <=> (3R)-3-Hydroxybutanoyl-[acyl-carrier protein]. Reaction R04533.
Step 3: (3R)-3-Hydroxybutanoyl-[acyl-carrier protein] <=> But-2-enoyl-[acyl-carrier protein]. (3R)-3-Hydroxybutanoyl-[acyl-carrier protein] <=> But-2-enoyl-[acyl-carrier protein] + H2O (R04428, EC 4.2.1.59). Catalysed by 3-hydroxyacyl-[acyl-carrier protein] dehydratase / trans-2-decenoyl-[acyl-carrier protein] isomerase: fabA (AB3G37_17300).
Step 4: But-2-enoyl-[acyl-carrier protein] <=> Butyryl-[acp]. Reaction R04429 or R04430.
Step 5: Butyryl-[acp] + Malonyl-[acyl-carrier protein] => 3-Oxohexanoyl-[acp]. Butyryl-[acp] + Malonyl-[acyl-carrier protein] <=> 3-Oxohexanoyl-[acp] + CO2 + Acyl-carrier protein (R04952, EC 2.3.1.179, 2.3.1.41). Catalysed by 3-oxoacyl-[acyl-carrier-protein] synthase I: fabB; 3-oxoacyl-[acyl-carrier-protein] synthase II: AB3G37_04910, fabF.
Step 6: 3-Oxohexanoyl-[acp] <=> (3R)-3-Hydroxyhexanoyl-[acyl-carrier protein]. Reaction R04953.
Step 7: (3R)-3-Hydroxyhexanoyl-[acyl-carrier protein] <=> trans-Hex-2-enoyl-[acp]. (3R)-3-Hydroxyhexanoyl-[acyl-carrier protein] <=> trans-Hex-2-enoyl-[acp] + H2O (R04954, EC 4.2.1.59). Catalysed by 3-hydroxyacyl-[acyl-carrier protein] dehydratase / trans-2-decenoyl-[acyl-carrier protein] isomerase: fabA.
Step 8: trans-Hex-2-enoyl-[acp] <=> Hexanoyl-[acp]. Reaction R04955 or R04956.
Step 9: Hexanoyl-[acp] + Malonyl-[acyl-carrier protein] => 3-Oxooctanoyl-[acp]. Hexanoyl-[acp] + Malonyl-[acyl-carrier protein] <=> 3-Oxooctanoyl-[acp] + CO2 + Acyl-carrier protein (R04957, EC 2.3.1.179, 2.3.1.41). Catalysed by 3-oxoacyl-[acyl-carrier-protein] synthase I: fabB; 3-oxoacyl-[acyl-carrier-protein] synthase II: AB3G37_04910, fabF.
Step 10: 3-Oxooctanoyl-[acp] <=> (3R)-3-Hydroxyoctanoyl-[acyl-carrier protein]. Reaction R04536.
Step 11: (3R)-3-Hydroxyoctanoyl-[acyl-carrier protein] <=> trans-Oct-2-enoyl-[acp]. (3R)-3-Hydroxyoctanoyl-[acyl-carrier protein] <=> trans-Oct-2-enoyl-[acp] + H2O (R04537, EC 4.2.1.59). Catalysed by 3-hydroxyacyl-[acyl-carrier protein] dehydratase / trans-2-decenoyl-[acyl-carrier protein] isomerase: fabA.
Step 12: trans-Oct-2-enoyl-[acp] <=> Octanoyl-[acp]. Reaction R04958 or R04959.
Step 13: Octanoyl-[acp] + Malonyl-[acyl-carrier protein] => 3-Oxodecanoyl-[acp]. Octanoyl-[acp] + Malonyl-[acyl-carrier protein] <=> 3-Oxodecanoyl-[acp] + CO2 + Acyl-carrier protein (R04960, EC 2.3.1.179, 2.3.1.41). Catalysed by 3-oxoacyl-[acyl-carrier-protein] synthase I: fabB; 3-oxoacyl-[acyl-carrier-protein] synthase II: AB3G37_04910, fabF.
Step 14: 3-Oxodecanoyl-[acp] <=> (3R)-3-Hydroxydecanoyl-[acyl-carrier protein]. Reaction R04534.
Step 15: (3R)-3-Hydroxydecanoyl-[acyl-carrier protein] <=> trans-Dec-2-enoyl-[acp]. (3R)-3-Hydroxydecanoyl-[acyl-carrier protein] <=> trans-Dec-2-enoyl-[acp] + H2O (R04535, EC 4.2.1.59). Catalysed by 3-hydroxyacyl-[acyl-carrier protein] dehydratase / trans-2-decenoyl-[acyl-carrier protein] isomerase: fabA.
Step 16: trans-Dec-2-enoyl-[acp] <=> Decanoyl-[acp]. Reaction R04961 or R04962.
Step 17: Decanoyl-[acp] + Malonyl-[acyl-carrier protein] => 3-Oxododecanoyl-[acp]. Decanoyl-[acp] + Malonyl-[acyl-carrier protein] <=> 3-Oxododecanoyl-[acp] + CO2 + Acyl-carrier protein (R04963, EC 2.3.1.179, 2.3.1.41). Catalysed by 3-oxoacyl-[acyl-carrier-protein] synthase I: fabB; 3-oxoacyl-[acyl-carrier-protein] synthase II: AB3G37_04910, fabF.
Step 18: 3-Oxododecanoyl-[acp] <=> (3R)-3-Hydroxydodecanoyl-[acyl-carrier protein]. Reaction R04964.
Step 19: (3R)-3-Hydroxydodecanoyl-[acyl-carrier protein] <=> trans-Dodec-2-enoyl-[acp]. (3R)-3-Hydroxydodecanoyl-[acyl-carrier protein] <=> trans-Dodec-2-enoyl-[acp] + H2O (R04965, EC 4.2.1.59). Catalysed by 3-hydroxyacyl-[acyl-carrier protein] dehydratase / trans-2-decenoyl-[acyl-carrier protein] isomerase: fabA.
Step 20: trans-Dodec-2-enoyl-[acp] <=> Dodecanoyl-[acyl-carrier protein]. Reaction R04724 or R04725.
Step 21: Dodecanoyl-[acyl-carrier protein] + Malonyl-[acyl-carrier protein] => 3-Oxotetradecanoyl-[acp]. Dodecanoyl-[acyl-carrier protein] + Malonyl-[acyl-carrier protein] <=> 3-Oxotetradecanoyl-[acp] + CO2 + Acyl-carrier protein (R04726, EC 2.3.1.179, 2.3.1.41). Catalysed by 3-oxoacyl-[acyl-carrier-protein] synthase I: fabB; 3-oxoacyl-[acyl-carrier-protein] synthase II: AB3G37_04910, fabF.
Step 22: 3-Oxotetradecanoyl-[acp] <=> (3R)-3-Hydroxytetradecanoyl-[acyl-carrier protein]. Reaction R04566.
Step 23: (3R)-3-Hydroxytetradecanoyl-[acyl-carrier protein] <=> trans-Tetradec-2-enoyl-[acp]. (3R)-3-Hydroxytetradecanoyl-[acyl-carrier protein] <=> trans-Tetradec-2-enoyl-[acp] + H2O (R04568, EC 4.2.1.59). Catalysed by 3-hydroxyacyl-[acyl-carrier protein] dehydratase / trans-2-decenoyl-[acyl-carrier protein] isomerase: fabA.
Step 24: trans-Tetradec-2-enoyl-[acp] <=> Tetradecanoyl-[acp]. Reaction R04966 or R04967.
Step 25: Tetradecanoyl-[acp] + Malonyl-[acyl-carrier protein] => 3-Oxohexadecanoyl-[acp]. Tetradecanoyl-[acp] + Malonyl-[acyl-carrier protein] <=> 3-Oxohexadecanoyl-[acp] + CO2 + Acyl-carrier protein (R04968, EC 2.3.1.179, 2.3.1.41). Catalysed by 3-oxoacyl-[acyl-carrier-protein] synthase I: fabB; 3-oxoacyl-[acyl-carrier-protein] synthase II: AB3G37_04910, fabF.
Step 26: 3-Oxohexadecanoyl-[acp] <=> (3R)-3-Hydroxypalmitoyl-[acyl-carrier protein]. Reaction R04543.
Step 27: (3R)-3-Hydroxypalmitoyl-[acyl-carrier protein] <=> trans-Hexadec-2-enoyl-[acp]. (3R)-3-Hydroxypalmitoyl-[acyl-carrier protein] <=> trans-Hexadec-2-enoyl-[acp] + H2O (R04544, EC 4.2.1.59). Catalysed by 3-hydroxyacyl-[acyl-carrier protein] dehydratase / trans-2-decenoyl-[acyl-carrier protein] isomerase: fabA.
Step 28: trans-Hexadec-2-enoyl-[acp] <=> Hexadecanoyl-[acp]. Reaction R04969 or R04970.

## Further reactions
  Acetyl-CoA <=> Malonyl-CoA. ATP + Acetyl-CoA + HCO3- <=> ADP + Orthophosphate + Malonyl-CoA (R00742, EC 6.4.1.2). Catalysed by acetyl-CoA carboxylase, biotin carboxylase subunit: accC (AB3G37_22285); acetyl-CoA carboxylase carboxyl transferase subunit beta: accD (AB3G37_06835); acetyl-CoA carboxylase biotin carboxyl carrier protein: accB (AB3G37_22280).
  Acetyl-CoA + Malonyl-[acyl-carrier protein] => Acetoacetyl-[acp]. Acetyl-CoA + Malonyl-[acyl-carrier protein] <=> Acetoacetyl-[acp] + CoA + CO2 (R10707, EC 2.3.1.180). Catalysed by 3-oxoacyl-[acyl-carrier-protein] synthase III: AB3G37_16745.
  Acyl-[acyl-carrier protein] + Malonyl-[acyl-carrier protein] => 3-Oxoacyl-[acyl-carrier protein]. Acyl-[acyl-carrier protein] + Malonyl-[acyl-carrier protein] <=> 3-Oxoacyl-[acyl-carrier protein] + CO2 + Acyl-carrier protein (R02768, EC 2.3.1.179, 2.3.1.41). Catalysed by 3-oxoacyl-[acyl-carrier-protein] synthase I: fabB; 3-oxoacyl-[acyl-carrier-protein] synthase II: AB3G37_04910, fabF.
  (3R)-3-Hydroxyacyl-[acyl-carrier protein] <=> trans-2,3-Dehydroacyl-[acyl-carrier protein]. (3R)-3-Hydroxyacyl-[acyl-carrier protein] <=> trans-2,3-Dehydroacyl-[acyl-carrier protein] + H2O (R10208, EC 4.2.1.59). Catalysed by 3-hydroxyacyl-[acyl-carrier protein] dehydratase / trans-2-decenoyl-[acyl-carrier protein] isomerase: fabA.
  Hexadecanoyl-[acp] + Malonyl-[acyl-carrier protein] => 3-Oxostearoyl-[acp]. Hexadecanoyl-[acp] + Malonyl-[acyl-carrier protein] <=> 3-Oxostearoyl-[acp] + Acyl-carrier protein + CO2 (R07762, EC 2.3.1.179, 2.3.1.41). Catalysed by 3-oxoacyl-[acyl-carrier-protein] synthase I: fabB; 3-oxoacyl-[acyl-carrier-protein] synthase II: AB3G37_04910, fabF.
  trans-Dec-2-enoyl-[acp] <=> cis-Dec-3-enoyl-[acp] (R07639, EC 5.3.3.14). Catalysed by 3-hydroxyacyl-[acyl-carrier protein] dehydratase / trans-2-decenoyl-[acyl-carrier protein] isomerase: fabA.

## Modules complete in this genome
  Fatty acid biosynthesis, elongation (M00083)
